Predicted complex GPR35-KTI12-TMPPE
Organism: Homo sapiens
Complex Portal accession: CPX-12840

Components:
TMPPE (Transmembrane protein with metallophosphoesterase domain, UniProt Q6ZT21)
KTI12 (Protein KTI12 homolog, UniProt Q96EK9)
GPR35 (G protein-coupled receptor 35, UniProt Q9HC97)

hu.MAP: huMAP3_07296.1
Evidence: machine learning method evidence used in automatic assertion (ECO:0008004)